Pyrroloquinoline quinone biosynthesis in Marinobacter profundi

Class: Cofactor biosynthesis. Proteins placed by automatic annotation (unreviewed entries).

Member: pyrroloquinoline-quinone synthase (EC 1.3.3.11). Genes: pqqC (CLH61_15180, A0A2G1UIC2)
  6-(2-amino-2-carboxyethyl)-7,8-dioxo-1,2,3,4,7,8-hexahydroquinoline-2,4-dicarboxylate + 3 O2 = pyrroloquinoline quinone + 2 H2O2 + 2 H2O + H(+) [RHEA:10692]
Member: PqqA peptide cyclase (EC 1.21.98.4). Genes: pqqE (CLH61_15190, A0A2G1UIE7), pqqE (CLH61_06785, A0A2G1UN09)
  [PQQ precursor protein] + S-adenosyl-L-methionine = E-Y cross-linked-[PQQ precursor protein] + 5'-deoxyadenosine + L-methionine + H(+) [RHEA:56836]
Other members. Genes: pqqD (CLH61_15185, A0A2G1UIG8), pqqB (CLH61_15175, A0A2G1UIK0), pqqA (CLH61_15170, A0A2G1UIK6), pqqD (CLH61_06790, A0A2G1UMX2), pqqA (CLH61_06795, A0A2G1UN25)
